nonaprenyl diphosphate biosynthesis II

Organism: Zea mays Il14H
Source: MaizeGDB_E2P2_Il14H E2P2 pathway table (computationally predicted pathway/genome database)

Identifier: PWY-6520
Synonyms: solanesyl diphosphate biosynthesis; solanesyl pyrophosphate biosynthesis
Pathway class: Polyprenyl Biosynthesis
Linked pathways: (2E,6E)-farnesyl diphosphate -> trans, trans-farnesyl diphosphate biosynthesis
Evidence in the reference record: computational

Summary (from the reference record of this pathway):
Isoprenoids are among the most diverse and widely distributed natural compounds. They include both essential products (sterols, quinones, prenylated proteins, chlorophylls) and secondary metabolites (plant terpenoids and hormones) [PMID 15024605]. In this pathway all-trans-geranyl-geranyl diphosphate and multiple units of isopentenyl diphosphate (IPP) undergo a series of polymerizations to form a polyisoprenoid chain of nine units, known as all-trans-nonaprenyl diphosphate or solanesyl diphosphate. In most organisms, the enzyme that adds the isoprenyl units to form all-trans-nonaprenyl diphosphate prefers geranyl diphosphate, as described in nonaprenyl diphosphate biosynthesis I. However, the enzymes found in Arabidopsis thaliana were shown to prefer all-trans-geranyl-geranyl diphosphate [PMID 12437513]. Additional isoprenoid units are added to a maximal length that is determined by the specific synthase. Most organisms generate polyprenyl chains of predominantly one length. Once completed, the polyprenyl chain is incorporated into other molecules, such as quinones. However, the enzyme that attaches the polyprenyl chain to the quinone precursor molecule does not have a preference towards a particular length. Thus, the length of the polyprenyl chain in the mature quinone molecule is determined by the predominant polyprenyl diphosphate synthase enzyme of the organism. Quinones with nine isoprenyl units in the side chains are very common. They are the predominant form of plastoquinones, found in green plants and cyanobacteria, and are the major quinones in some large Gram-negative and Gram-positive genera, including the Pseudomonads and the Streptococci. Nine-isoprenyl quinones are also found in many animals, including the rat. Arabidopsis thaliana col possesses two alleles of solanesyl diphosphate synthases - SPS2 supplies the precursor of the plastoquinone side-chain, while SPS1 contributes to the biosynthesis of the ubiquinone side-chain [PMID 15784989]. A third view of the pathway (PWY-5805-ARA) shows FPP as the starting compound and explicitly depicts the intermediate compounds.

Reactions in order:
1. geranylgeranyl diphosphate + 5 3-methylbut-3-en-1-yl diphosphate => all-trans-nonaprenyl diphosphate + 5 diphosphate (EC 2.5.1.85; RXN-11486)
   enzyme: all-trans-nonaprenyl-diphosphate synthase [geranylgeranyl-diphosphate specific], encoded by Zm00028ab304860

Genes (1): Zm00028ab304860
